[NiFe] hydrogenase maturation in Marivivens niveibacter

Class: Protein modification. Proteins placed by automatic annotation (unreviewed entries).

Member. Genes: BVC71_01665 (A0A251X0N4)
  C-terminal L-cysteinyl-[HypE protein] + carbamoyl phosphate + ATP + H2O = C-terminal S-carboxamide-L-cysteinyl-[HypE protein] + AMP + phosphate + diphosphate + H(+) [RHEA:55636]
